One subsystem of EMBL GEMs Thermomonas hydrothermalis DSM 14834, a genome-scale metabolic model of Thermomonas hydrothermalis DSM 14834: 10 reactions and 13 genes.
The model file names no subsystems; reactions are grouped by the subsystem or pathway that their identifiers have in BiGG, VMH, KEGG or MetaCyc, so a group may be only a fragment of its pathway.

reaction | equation | compartment | EC | gene rule | PMID
Oxoglutarate dehydrogenase (dihydrolipoamide S-succinyltransferase) | CoA + S Succinyldihydrolipoamide -> Succinyl-CoA + Dihydrolipoamide | cytosol | 2.3.1.61 | WP_072754945.1 | -
Succinyl-CoA synthetase (ADP-forming) | ATP + CoA + Succinate <-> ADP + Phosphate + Succinyl-CoA | cytosol | 6.2.1.5 | WP_072754717.1 and WP_072754718.1 | -
Fumarase | Fumarate + H2O <-> L-Malate | cytosol | 4.2.1.2 | WP_072754949.1 or WP_072755270.1 | -
Malate dehydrogenase | L-Malate + NAD+ <-> H+ + NADH + Oxaloacetate | cytosol | 1.1.1.37 | WP_072755335.1 | -
Citrate synthase | Acetyl-CoA + H2O + Oxaloacetate -> Citrate + CoA + H+ | cytosol | 2.3.3.3 | WP_072754714.1 | -
Aconitase | Citrate <-> Isocitrate | cytosol | 4.2.1.3 | WP_072754829.1 or WP_072754833.1 | -
Aconitase (half-reaction B, Isocitrate hydro-lyase) | Cis-Aconitate + H2O <-> Isocitrate | cytosol | 4.2.1.3 | WP_072754829.1 or WP_072754833.1 | -
Isocitrate dehydrogenase (NADP) | Isocitrate + NADP+ <-> 2-Oxoglutarate + CO2 + NADPH | cytosol | 1.1.1.42 | WP_072755720.1 | -
2-Oxogluterate dehydrogenase | 2-Oxoglutarate + CoA + NAD+ -> CO2 + NADH + Succinyl-CoA | cytosol | 2.3.1.61 | (WP_072754944.1 and WP_072754945.1 and WP_072754946.1) or (WP_072754945.1 and WP_072754946.1 and WP_072755679.1) | -
Aconitase (half-reaction A, Citrate hydro-lyase) | Citrate <-> Cis-Aconitate + H2O | cytosol | 4.2.1.3 | WP_072754829.1 or WP_072754833.1 | -

Genes: WP_072754829.1, WP_072754833.1, WP_072754945.1, WP_072754944.1, WP_072754946.1, WP_072755679.1, WP_072754714.1, WP_072754949.1, WP_072755270.1, WP_072755720.1, WP_072755335.1, WP_072754717.1, WP_072754718.1

Subsystem: Citric Acid Cycle